Alanine, aspartate and glutamate metabolism in Rivularia sp. PCC 7116
Subsystem of KBase model GCF_000316665.1, a genome-scale metabolic model of Rivularia sp. PCC 7116. It holds 16 reactions and 31 genes.
The model file names no subsystems; reactions are grouped by the subsystem or pathway that their identifiers have in BiGG, VMH, KEGG or MetaCyc, so a group may be only a fragment of its pathway.

reaction | equation | compartment | EC | gene rule | PMID
rxn00262_c0: L-Aspartic acid:oxygen oxidoreductase (deaminating) | H2O + O2 + L-Aspartate => NH3 + H2O2 + Oxaloacetate | cytosol | 1.4.3.16, 1.4.3.2 | RIV7116_RS28465 | -
rxn00260_c0: L-Aspartate:2-oxoglutarate aminotransferase | 2-Oxoglutarate + L-Aspartate <=> L-Glutamate + Oxaloacetate | cytosol | 2.6.1.1 | RIV7116_RS28265 and RIV7116_RS02540 and RIV7116_RS07010 and RIV7116_RS06305 and RIV7116_RS21275 and RIV7116_RS27055 | -
rxn00555_c0: L-glutamine:D-fructose-6-phosphate isomerase (deaminating) | L-Glutamine + D-fructose-6-phosphate <=> L-Glutamate + D-Glucosamine phosphate | cytosol | 2.6.1.16 | RIV7116_RS10785 | -
rxn00503_c0: (S)-1-pyrroline-5-carboxylate:NAD+ oxidoreductase | 2 H2O + NAD + 1-Pyrroline-5-carboxylate <=> NADH + L-Glutamate + H+ | cytosol | 1.5.1.12 | RIV7116_RS19090 | -
rxn00182_c0: L-Glutamate:NAD+ oxidoreductase (deaminating) | H2O + NAD + L-Glutamate <=> NADH + NH3 + 2-Oxoglutarate + H+ | cytosol | 1.4.1.2, 1.4.1.3, 1.4.1.4 | RIV7116_RS12195 | -
rxn00184_c0: L-Glutamate:NADP+ oxidoreductase (deaminating) | H2O + NADP + L-Glutamate <=> NADPH + NH3 + 2-Oxoglutarate + H+ | cytosol | 1.4.1.3, 1.4.1.4 | RIV7116_RS12195 | -
rxn00085_c0: L-Glutamate:NADP+ oxidoreductase (transaminating) | NADP + 2 L-Glutamate <=> NADPH + 2-Oxoglutarate + L-Glutamine + H+ | cytosol | 1.4.1.13 | RIV7116_RS01640 | -
rxn00416_c0: L-aspartate:L-glutamine amido-ligase (AMP-forming) | H2O + ATP + L-Aspartate + L-Glutamine => PPi + AMP + L-Glutamate + 2 H+ + L-Asparagine | cytosol | 6.3.5.4 | RIV7116_RS02275 and RIV7116_RS26680 and RIV7116_RS21870 and RIV7116_RS01220 and RIV7116_RS07335 and RIV7116_RS07365 and RIV7116_RS32920 | -
rxn00187_c0: L-Glutamate:ammonia ligase (ADP-forming) | ATP + NH3 + L-Glutamate => ADP + Phosphate + L-Glutamine + H+ | cytosol | 6.3.1.2 | RIV7116_RS15875 | -
rxn00189_c0: L-Glutamine amidohydrolase | H2O + L-Glutamine => NH3 + L-Glutamate | cytosol | 3.5.1.2, 3.5.1.38, 6.3.5.4 | (RIV7116_RS04850 and RIV7116_RS21390) or RIV7116_RS31205 | -
rxn00272_c0: L-Alanine:glyoxylate aminotransferase | L-Alanine + Glyoxalate <=> Pyruvate + Glycine | cytosol | 2.6.1.44 | RIV7116_RS10670 | -
rxn00278_c0: L-Alanine:NAD+ oxidoreductase (deaminating) | H2O + NAD + L-Alanine <=> NADH + NH3 + Pyruvate + H+ | cytosol | 1.4.1.1 | RIV7116_RS28945 | -
rxn00508_c0: Succinate-semialdehyde:NAD+ oxidoreductase | H2O + NAD + 4-Oxobutanoate => NADH + Succinate + 2 H+ | cytosol | 1.2.1.16, 1.2.1.24 | RIV7116_RS19630 | -
rxn01434_c0: L-Citrulline:L-aspartate ligase (AMP-forming) | ATP + L-Aspartate + Citrulline <=> PPi + AMP + 2 H+ + L-Argininosuccinate | cytosol | 6.3.4.5 | RIV7116_RS20350 | -
rxn00802_c0: 2-(Nomega-L-arginino)succinate arginine-lyase (fumarate-forming) | L-Argininosuccinate <=> L-Arginine + Fumarate | cytosol | 4.3.2.1 | RIV7116_RS33370 and RIV7116_RS19615 and RIV7116_RS33625 and RIV7116_RS03945 | -
rxn00347_c0: L-Aspartate ammonia-lyase | L-Aspartate <=> NH3 + Fumarate | cytosol | 3.5.1.38, 4.3.1.1 | RIV7116_RS13540 | -